L-homocysteine biosynthesis in Polaribacter glomeratus

Class: Amino-acid biosynthesis. Proteins placed by automatic annotation (unreviewed entries).

Sub-pathway: L-homocysteine from S-adenosyl-L-homocysteine
Step 1 of 1: adenosylhomocysteinase (EC 3.13.2.1). Genes: ahcY (BTO16_14555, A0A2S7WHJ4)
  S-adenosyl-L-homocysteine + H2O = L-homocysteine + adenosine [RHEA:21708]
